Organism: Brassica rapa
Source: PlantRegMap
Method: promoter motif matches that lie in conserved elements or pass the FunTFBS conservation filter

Targets with a functional binding site (FunTFBS) (631):
LOC103867948 LOC103836718 LOC103862582 LOC103874699 LOC103869154 LOC103870301 LOC103853240 LOC103851268 LOC103866672 LOC103868195 LOC103847555 LOC103868259 LOC103842689 LOC103855296 LOC103827735 LOC103830895 LOC103854464 LOC103846968 LOC103849775 LOC103834141 LOC103847205 LOC103834206 LOC103857524 LOC103855068 LOC103849206
LOC103855686 LOC103856511 LOC103866700 LOC103870893 LOC103869265 LOC103837231 LOC103833699 LOC103867589 LOC103873747 LOC103875451 LOC103873881 LOC103874743 LOC103865855 LOC103866328 LOC103842054 LOC103833578 LOC103868920 LOC103841150 LOC103870088 LOC103827924 LOC103866990 LOC103845047 LOC103835201 LOC103843738 LOC103837787
LOC103837217 LOC103829958 LOC103843518 LOC103875301 LOC103846844 LOC103830444 LOC103870491 LOC103857242 LOC103829558 LOC103836872 LOC103872577 LOC103870894 LOC103850699 LOC103843497 LOC103844234 LOC103861569 LOC103855258 LOC103848425 LOC103859040 LOC103849537 LOC103838559 LOC103860771 LOC103864952 LOC103832310 LOC103841216
LOC103836719 LOC103830805 LOC103866431 LOC103866694 LOC103836952 LOC103832540 LOC103855380 LOC103860660 LOC103873714 LOC103854362 LOC103844465 LOC103853367 LOC103856834 LOC103854114 LOC103864677 LOC103868926 LOC103844868 LOC103851486 LOC103856715 LOC103858470 LOC103834778 LOC103870307 LOC103847962 LOC103870917 LOC103865500
LOC103832011 LOC103857775 LOC103864177 LOC103854624 LOC103860330 LOC103856291 LOC103841707 LOC103844196 LOC103831658 LOC103858600 LOC103851782 LOC103874382 LOC103870638 LOC103827837 LOC103839825 LOC103840431 LOC103875290 LOC103857555 LOC103827747 LOC103842441 LOC103846208 LOC103832839 LOC103851867 LOC103850610 LOC103839260
LOC103828579 LOC103845084 LOC103874134 LOC103853218 LOC103847419 LOC103874938 LOC103837369 LOC103871228 LOC103847980 LOC103859047 LOC103848777 LOC103830654 LOC103849282 LOC103872636 LOC103830397 LOC103868925 LOC103845554 LOC103835203 LOC103869796 LOC103869882 LOC103835618 LOC103872571 LOC103847487 LOC103857611 LOC103835213
LOC103838305 LOC103864270 LOC103844756 LOC103869530 LOC103854496 LOC103861619 LOC103859825 LOC103860812 LOC103828964 LOC103873029 LOC103836669 LOC103855112 LOC103859834 LOC103847087 LOC103855172 LOC103857702 LOC103852672 LOC103843387 LOC103852638 LOC103860691 LOC103871190 LOC103868194 LOC103870345 LOC103835740 LOC103869103
LOC103842721 LOC103833399 LOC103851458 LOC103853641 LOC103873509 LOC103845001 LOC103851136 LOC103869089 LOC103843172 LOC103874901 LOC103838914 LOC103830735 LOC103875342 LOC103831424 TRNAM-CAU LOC103847508 LOC103855455 LOC103859754 LOC103859044 LOC103857739 LOC103868135 LOC103865652 LOC103871139 LOC103863841 LOC103846535
LOC103864337 LOC103839075 LOC103874045 LOC103866714 LOC103848282 LOC103866388 LOC103845524 LOC103851269 LOC103841739 LOC103858379 LOC103843515 LOC103866607 LOC103853229 LOC103860084 LOC103854266 LOC103866828 LOC103832092 LOC103856120 LOC103846352 LOC103868849 LOC103834101 LOC103830438 LOC103872129 LOC103859616 LOC103840646
LOC103845185 LOC103872970 LOC103854308 LOC103873642 LOC103853018 LOC103850545 LOC103856717 LOC103870284 LOC103839804 LOC103870264 LOC103871481 LOC103852725 LOC103870682 LOC103864688 LOC103874132 LOC103848033 LOC103855793 LOC103832455 LOC103847168 LOC103829810 LOC103873248 LOC103859886 LOC103840845 LOC103853831 LOC103863604
LOC103850857 LOC103870544 LOC103842571 LOC103856694 LOC103862018 LOC103841308 LOC103841412 LOC103854427 LOC103844370 LOC103833876 LOC103858107 LOC103831950 LOC103834441 LOC103830608 LOC103863808 LOC103847452 LOC103832556 LOC103856362 LOC103839501 LOC103861699 LOC103835558 LOC103832915 LOC103870802 LOC103839511 LOC103842040
LOC103830295 LOC103871955 LOC103845713 LOC103872745 LOC103866950 LOC103830169 LOC103851724 LOC103841661 LOC103831356 LOC103873845 LOC103866410 TRNAP-AGG LOC103870525 LOC103843974 LOC103871838 LOC103843220 LOC103866049 LOC103835739 LOC103843266 LOC103843274 LOC103872617 LOC103857079 LOC103861499 LOC103829804 LOC103834876
LOC103832060 LOC103849359 LOC103840066 LOC103835351 LOC103874225 LOC103849243 LOC103855059 LOC103832258 LOC103862420 LOC103840067 LOC103842126 LOC103850836 LOC103844062 LOC103854318 LOC103832066 LOC103870427 LOC103866152 LOC103862788 LOC103843958 LOC103838263 LOC103844817 LOC103827505 LOC103835556 LOC103836025 LOC103834207
LOC103865019 LOC103844149 LOC103866383 LOC103835398 LOC103858369 LOC103845248 LOC103870083 LOC103853551 LOC103844558 LOC103855656 LOC103861118 LOC103858979 LOC103875334 LOC103837310 LOC103844064 LOC103829164 LOC103849859 LOC103845144 LOC103868731 LOC103838328 LOC103874226 LOC103855845 LOC103863298 LOC103837187 LOC103830254
LOC103843972 LOC103872613 LOC103849773 LOC103870425 LOC103845615 LOC103853997 LOC103836953 LOC103836938 LOC103853700 LOC103841986 LOC103854347 LOC103829671 LOC103831155 LOC103872580 LOC103860978 LOC103829952 LOC103856750 LOC103836977 LOC103858241 LOC103831287 LOC103864425 LOC103855131 LOC103858052 LOC103871018 LOC103834047
LOC103835316 LOC103872090 LOC103830450 LOC103857606 LOC103871554 LOC103837539 LOC103836707 LOC103835470 LOC103852552 LOC103874641 LOC103874819 LOC103839241 LOC103870376 LOC103853345 LOC103836844 LOC103859887 LOC103866501 LOC103851385 LOC103859787 LOC103870130 LOC103852593 LOC103828637 LOC103847113 LOC103843519 LOC103847914
LOC103855416 LOC103859411 LOC103859167 LOC103854463 LOC103860646 LOC103856557 LOC103850613 LOC103828213 LOC103831053 LOC103839021 LOC103831911 LOC103832028 LOC103839144 LOC103841602 LOC103871858 LOC103827829 LOC103871418 LOC103856952 LOC103850612 LOC103847598 LOC103835899 LOC103856576 LOC103848907 LOC103835901 LOC103869472
LOC103862336 LOC103849863 LOC103864295 LOC103874018 LOC103846034 LOC103869718 LOC103858836 LOC103852375 LOC103853864 LOC103842850 LOC103859765 LOC103837741 LOC103831288 LOC103844198 LOC103852643 LOC103828733 LOC103827676 LOC103848955 LOC103853829 LOC103860458 LOC103831909 LOC103868789 LOC103845327 LOC103829841 LOC103834884
LOC103850015 LOC103844603 LOC103842207 LOC103859410 LOC103868380 TRNAV-AAC LOC103850429 LOC103846035 LOC103830370 LOC103858746 LOC103869664 LOC103845944 LOC103849197 LOC103829119 LOC103867183 LOC103847020 LOC103831793 LOC103837845 LOC103858739 LOC103853393 LOC103848884 LOC103835112 LOC103851721 LOC103843705 LOC103854307
LOC103830860 LOC103850681 LOC103855760 LOC103834842 LOC103842559 LOC103855877 LOC103847307 LOC103846234 LOC103837717 TRNAG-GCC LOC103845247 LOC103828930 LOC103846305 LOC103848598 LOC103856801 LOC103831007 LOC103847595 LOC103845546 LOC103867130 LOC103865527 LOC103832949 LOC103855991 TRNAC-GCA LOC103874402 LOC103868617
LOC103843275 LOC103827748 LOC103862963 LOC103845250 LOC103870457 LOC103830210 LOC103858294 LOC103831364 LOC103866857 LOC103834566 LOC103844377 LOC103831094 LOC103842082 LOC103833331 LOC103870658 LOC103849000 LOC103843674 LOC103843557 LOC103831316 LOC103843008 LOC103852176 LOC103843689 LOC103869547 LOC103840994 LOC103830448
LOC103857342 LOC103841396 LOC103856126 LOC103875084 LOC103875300 LOC103849253 LOC103838203 LOC103871000 LOC103862928 LOC103873196 LOC103870528 LOC103865677 LOC103832115 LOC103870511 LOC103869740 LOC103863277 LOC103858385 LOC103857128 LOC103839622 LOC103844605 LOC103836086 LOC103842785 LOC103839198 LOC103835484 LOC103850679
LOC103831899 LOC103841921 LOC103845891 LOC103864943 LOC103837550 LOC103872567 LOC103859388 LOC103855911 LOC103841319 LOC103859542 LOC103868496 LOC103842879 LOC103855498 TRNAH-GUG LOC103855570 LOC103842730 LOC103862997 LOC103863044 LOC103873833 LOC103841026 LOC103849564 LOC103834858 LOC103835238 LOC103831720 LOC103828955
LOC103851636 LOC103836455 LOC103871868 LOC103865496 LOC103869884 LOC103835821 LOC103861891 LOC103845117 LOC103843869 LOC103845414 LOC103839018 LOC103830343 LOC103856689 LOC103873700 LOC103855458 LOC103842244 LOC103834465 LOC103845657 LOC103872221 LOC103832557 TRNAK-UUU LOC103835610 LOC103853382 LOC103845807 LOC103855666
LOC103856361 LOC103854435 LOC103834396 LOC103835204 TRNAW-CCA LOC103868192 LOC103863997 LOC103838079 LOC103867715 LOC103851414 LOC103844063 LOC103870348 LOC103839096 LOC103863485 LOC103854317 LOC103835742 LOC103866713 LOC103871921 LOC103831860 LOC103862368 LOC103871111 LOC103841818 LOC103827626 LOC103873088 LOC103833737
LOC103869042 LOC103855651 LOC103830761 LOC103837370 LOC103860847 LOC103865863

Targets with a motif in a conserved element (1581):
LOC103872473, LOC103867521, LOC103874902, LOC103827600, TRNAS-UGA, LOC103863245, LOC103843765, LOC103832088, LOC103831212, LOC103868110, LOC103854575, LOC103872843, LOC103852845, LOC103836441, LOC103858863, LOC103866854, LOC103871373, LOC103846389, LOC103842255, LOC103836892, LOC103865589, LOC103845706, LOC103867519, LOC103842303, LOC103836394,
LOC103842361, LOC103857896, LOC103844776, LOC103849538, LOC103867518, LOC103866838, LOC103833420, LOC103832461, LOC103853231, LOC103832873, LOC103862385, LOC103868550, LOC103861911, LOC103843973, LOC103861952, LOC103862129, LOC103829143, LOC103829960, LOC103854633, LOC103830832, LOC103846760, LOC103859270, LOC103839366, LOC103867968, LOC103865411,
LOC103843692, LOC103847139, LOC103846080, LOC103865395, LOC103855407, LOC103859293, LOC103854459, LOC103873761, LOC103857182, LOC103865722, LOC103872846, LOC103867393, LOC103867272, LOC103845416, LOC103854470, LOC103874363, LOC103850396, LOC103832713, LOC103830399, LOC103839105, LOC103861040, LOC103865917, LOC103838416, LOC103834253, LOC103851524,
LOC103829111, LOC103851859, LOC103860234, LOC103838140, LOC103851434, LOC103829942, LOC103852869, LOC103869626, LOC103837974, LOC103864743, LOC103859895, LOC103866115, LOC103846909, LOC103864545, LOC103856761, LOC103855408, LOC103845100, LOC103847083, LOC103864484, LOC103865709, LOC103849071, LOC103837434, LOC103851009, LOC103874564, LOC103857441,
LOC103863082, LOC103829517, LOC103846309, LOC103871135, LOC103864343, LOC103862970, LOC103857483, LOC103827638, LOC103866366, LOC103840945, LOC103829556, LOC103842499, LOC103830729, LOC103833166, LOC103851657, LOC103850744, LOC103862233, LOC103840737, LOC103846643, LOC103850415, LOC103870666, LOC103869509, LOC103865283, LOC103857198, LOC103852670,
LOC103834800, LOC103834156, LOC103853276, LOC103831019, LOC103860256, LOC103832311, LOC103855102, LOC103873979, LOC103828558, LOC103870485, LOC103859287, LOC103857659, LOC103845218, LOC103872208, LOC103869377, LOC103873224, LOC103831211, LOC103830344, LOC103852968, LOC103836016, LOC103844749, LOC103859101, LOC103831409, LOC103873170, LOC103865544,
LOC103845252, LOC103873294, LOC103839533, LOC103858068, LOC103855502, LOC103872715, LOC103859331, LOC103867182, LOC103834675, LOC103847286, LOC103839324, LOC103834426, LOC103830723, LOC103861535, LOC103836416, LOC103836044, LOC103862769, LOC103873870, LOC103852153, LOC103859290, LOC103858123, LOC103836910, LOC103874166, LOC103830492, LOC103828172,
LOC103838115, LOC103861568, LOC103865199, LOC103859195, LOC103833187, LOC103872740, LOC103835693, LOC103855617, LOC103835824, LOC103832220, LOC103850236, LOC103875164, LOC103846975, LOC103872635, LOC103868982, LOC103835167, LOC103862208, LOC103864260, LOC103866496, LOC103873310, LOC103846892, LOC103852543, LOC103853973, LOC103844101, LOC103843828,
LOC103842906, LOC103845618, LOC103859752, LOC103837601, LOC103870808, LOC103842904, LOC103845712, LOC103828434, LOC103833164, LOC103870037, LOC103842175, LOC103828093, LOC103867877, LOC103841507, LOC103868558, LOC103866309, LOC103829524, LOC103869123, LOC103850793, LOC103870196, LOC103832768, LOC103874533, LOC103866360, LOC103847524, LOC103871585,
LOC103859417, LOC103841311, LOC103844516, LOC103840828, LOC103865342, LOC103833554, LOC103846822, LOC103863374, LOC103870986, LOC103875123, LOC103833190, LOC103865723, LOC103837868, LOC103857402, LOC103834543, LOC103859294, LOC103828365, LOC103871882, LOC103864032, LOC103872538, LOC103859413, LOC103829245, LOC103846476, LOC103834824, LOC103864431,
LOC103852523, LOC103843638, LOC103874525, LOC103847250, LOC103855447, LOC103860940, LOC103832876, LOC103848569, LOC103864558, LOC103860950, LOC103868378, LOC103870481, LOC103847121, LOC103852551, LOC103870942, LOC103865327, LOC103873957, LOC103840782, LOC103843672, LOC103834112, LOC103858120, LOC103854436, LOC103874210, LOC103842498, LOC103836876,
LOC103837503, LOC103836323, LOC103836897, LOC103870293, LOC103864265, LOC103832225, LOC103857077, LOC103836907, LOC103855520, LOC103857686, LOC103864119, LOC103840913, LOC103832397, LOC103836011, LOC103828025, LOC103870154, LOC103847839, LOC103842129, LOC103858407, LOC103874455, LOC103845181, LOC103843827, LOC103859307, LOC103846891, LOC103863405,
LOC103832071, LOC103833543, LOC103837897, LOC103832216, LOC103860746, LOC103838043, LOC103862272, LOC103865833, LOC103871217, LOC103844556, LOC103841960, LOC103829606, LOC103835831, LOC103860644, LOC103837007, LOC103828477, LOC103848830, LOC103857026, LOC103841554, LOC103864356, LOC103866930, LOC103850708, LOC103856249, LOC103874059, LOC103868409,
LOC103853060, LOC103865165, LOC103854311, LOC103842550, TRNAT-AGU, LOC103864699, LOC103860158, LOC103834960, LOC103866208, LOC103828187, LOC103832970, LOC103871282, LOC103828794, LOC103862122, LOC103863613, LOC103870633, LOC103851028, LOC103869567, LOC103850513, LOC103842583, LOC103837176, LOC103836797, LOC103859409, LOC103832353, LOC103831979,
LOC103845265, LOC103859060, LOC103829063, LOC103862295, LOC103873754, LOC103866102, LOC103845271, LOC103871151, LOC103862019, LOC103836848, LOC103870261, LOC103841690, LOC103847503, LOC103850296, LOC103861234, LOC103837016, LOC103830261, LOC103856053, LOC103855456, LOC103843649, LOC103839746, LOC103873839, LOC103843028, LOC103831631, LOC103838223,
LOC103865340, LOC103829368, LOC103843434, TRNAS-GCU, TRNAP-UGG, LOC103836249, LOC103866272, LOC103844986, LOC103827745, LOC103839780, LOC103872548, LOC103836177, LOC103841232, LOC103834664, LOC103855275, LOC103829116, LOC103871291, LOC103858432, LOC103849211, LOC103847841, LOC103855817, LOC103855518, LOC103864672, LOC103852944, LOC103863131,
LOC103865704, LOC103853789, LOC103871963, LOC103843684, LOC103849153, LOC103875346, LOC103831867, LOC103837581, LOC103828507, LOC103846520, LOC103836854, LOC103858915, LOC103853034, LOC103866241, LOC103864596, LOC103844845, LOC103861182, LOC103867502, LOC103864256, LOC103872275, LOC103863426, LOC103850471, LOC103842690, LOC103830755, LOC103860155,
LOC103874697, LOC103833903, LOC103829085, LOC103855268, LOC103837466, LOC103846694, LOC103836440, LOC103853221, LOC103845980, TRNAA-UGC, LOC103867816, LOC103846641, LOC103852792, LOC103864263, LOC103851352, LOC103863427, LOC103833745, LOC103851096, LOC103875259, LOC103837852, LOC103839367, LOC103870305, LOC103845975, LOC103857383, LOC103866792,
LOC103869018, LOC103836282, LOC103845623, LOC103871761, LOC103830527, LOC103870586, LOC103844015, LOC103873611, LOC103847175, LOC103859954, TRNAV-UAC, LOC103845415, LOC103864713, LOC103839051, LOC103873863, LOC103866931, LOC103861071, LOC103861600, LOC103846403, LOC103851996, LOC103835673, LOC103859808, LOC103854922, LOC103868237, LOC103836898,
LOC103870253, LOC103827608, LOC103868950, LOC103874061, LOC103850909, LOC103854560, LOC103862372, LOC103842503, LOC103847442, LOC103834696, LOC103833528, LOC103859197, LOC103835051, LOC103862248, LOC103832165, LOC103834945, LOC103846783, LOC103867839, LOC103870973, LOC103846734, LOC103830367, LOC103848014, LOC103839449, LOC103847521, LOC103843548,
LOC103831575, LOC103847264, LOC103849290, LOC103838116, LOC103843671, LOC103858900, LOC103829941, LOC103868098, LOC103847158, LOC103851301, LOC103846285, LOC103853248, LOC103846906, LOC103850584, LOC103860386, LOC103864139, LOC103855425, LOC103840392, LOC103830365, LOC103854684, LOC103859358, LOC103856800, LOC103843467, LOC103840509, LOC103846383,
LOC103841121, LOC103828556, LOC103834220, LOC103863384, LOC103855880, LOC103865311, LOC103851121, LOC103844258, LOC103856545, LOC103828059, LOC103830872, LOC103872766, LOC103828555, LOC103834191, LOC103872895, LOC103842144, LOC103846374, LOC103873568, LOC103872306, LOC103870970, LOC103841233, LOC103872038, LOC103847088, LOC103838652, LOC103843376,
LOC103859327, LOC103836697, LOC103836796, LOC103845822, LOC103866406, LOC103855180, LOC103837738, LOC103873575, LOC103842445, LOC103868618, LOC103864199, LOC103853877, LOC103846753, LOC103855428, LOC103847174, LOC103841579, LOC103867618, LOC103872046, LOC103843464, LOC103849598, LOC103841529, LOC103870837, LOC103856304, LOC103855707, LOC103844391,
LOC103851973, LOC103873727, LOC103864740, LOC103838251, LOC103830124, LOC103865588, TRNAL-AAG, LOC103873533, LOC103856456, LOC103858540, LOC103846388, LOC103866030, LOC103828051, LOC103831542, LOC103869578, LOC103863063, LOC103870951, LOC103841159, LOC103861612, LOC103869657, LOC103857393, LOC103830590, LOC103847576, LOC103846874, LOC103867056,
LOC103873517, LOC103858550, LOC103849485, LOC103855214, LOC103841764, LOC103835252, LOC103872273, LOC103832350, LOC103872434, LOC103851431, LOC103837540, LOC103837129, LOC103847366, LOC103846977, LOC103864859, LOC103847317, LOC103859418, LOC103830543, LOC103871797, LOC103846475, LOC103845249, LOC103859198, LOC103871138, LOC103858545, LOC103837051,
LOC103854978, LOC103863603, LOC103846293, LOC103853303, LOC103858048, LOC103872403, LOC103868649, LOC103841053, LOC103837606, LOC103851606, LOC103846943, LOC103841636, LOC103864291, TRNAF-GAA, LOC103873049, LOC103831803, LOC103867358, LOC103852060, LOC103861247, LOC103871110, LOC103839813, LOC103835800, LOC103843818, LOC103828023, LOC103865774,
LOC103848861, LOC103867324, LOC103851214, LOC103830759, LOC103836051, LOC103863424, LOC103862891, LOC103847073, LOC103875287, LOC103841528, LOC103848046, LOC103850158, LOC103848816, LOC103873938, LOC103855439, LOC103847541, LOC103843775, LOC103872656, TRNAL-CAG, LOC103850078, LOC103847670, LOC103861282, LOC103874909, LOC103845766, LOC103863920,
LOC103866642, LOC103859623, LOC103841366, LOC103848560, LOC103844332, LOC103860443, LOC103863270, LOC103865438, LOC103851114, LOC103866532, LOC103855327, LOC103847043, LOC103862375, LOC103843500, LOC103866103, LOC103863124, LOC103835965, LOC103850602, LOC103865991, LOC103870465, LOC103856054, LOC103867899, LOC103837571, LOC103829200, LOC103866365,
LOC103865113, LOC103841843, LOC103831307, LOC103844161, LOC103859128, LOC103855445, LOC103842541, LOC103859748, LOC103866795, LOC103840485, LOC103845461, LOC103866774, LOC103846873, LOC103854344, LOC103854779, LOC103863944, LOC103830628, LOC103872472, LOC103847360, LOC103846498, LOC103827627, LOC103862412, LOC103831978, LOC103867765, LOC103850074,
LOC103855964, LOC103841639, LOC103867174, LOC103862568, LOC103872590, LOC103847123, LOC103842355, LOC103870713, LOC103855789, LOC103875031, LOC103870706, LOC103829469, LOC103844582, LOC103864292, LOC103829546, LOC103872709, LOC103858508, LOC103835288, LOC103843356, LOC103842584, TRNAS-CGA, LOC103828105, LOC103829022, LOC103874907, LOC103851432,
LOC103836129, LOC103865481, LOC103842575, LOC103867396, LOC103866237, LOC103832772, LOC103862145, LOC103837921, LOC103871480, LOC103860007, LOC103855637, LOC103847338, LOC103872195, LOC103835566, LOC103870915, LOC103837603, LOC103841367, LOC103855058, LOC103866935, LOC103871799, LOC103841624, LOC103860359, LOC103860926, LOC103843541, LOC103874406,
LOC103856378, LOC103836334, LOC103845380, TRNAA-CGC, LOC103847968, LOC103844699, LOC103842183, LOC103850873, LOC103834128, LOC103851333, LOC103830126, LOC103842629, LOC103870624, LOC103845672, LOC103842343, LOC103851319, LOC103859308, LOC103860637, LOC103863158, LOC103875416, LOC103840670, LOC103859761, LOC103846843, LOC103859028, LOC103838908,
LOC103844997, LOC103845888, LOC103835147, LOC103865646, TRNAI-AAU, LOC103848096, LOC103875226, LOC103827939, LOC103840406, LOC103831282, LOC103833891, LOC103845700, LOC103843814, LOC103873560, LOC103868049, LOC103840702, LOC103861077, LOC103873188, LOC103846289, LOC103855618, LOC103841740, LOC103853626, LOC103836609, LOC103835440, LOC103850233,
LOC103833011, LOC103859846, LOC103845262, LOC103862267, LOC103866111, LOC103837477, LOC103834959, LOC103863315, LOC103831299, LOC103871813, LOC103844019, LOC103831595, LOC103867103, LOC103871898, LOC103872468, LOC103854863, LOC103854473, LOC103835694, LOC103862112, LOC103870240, LOC103845619, LOC103871034, LOC103871531, LOC103862617, LOC103874086,
LOC103864093, LOC103836944, LOC103846871, LOC103873205, LOC103828201, LOC103848811, LOC103850040, LOC103837669, LOC103844310, LOC103866402, LOC103854137, LOC103838060, LOC103871564, LOC103831429, LOC103855984, LOC103848231, LOC103827542, LOC103829277, LOC103831945, LOC103867243, LOC103855085, LOC103841689, LOC103856493, LOC103868928, LOC103872904,
LOC103849665, LOC103870725, LOC103867114, LOC103851296, LOC103833400, LOC103837667, LOC103847184, LOC103859086, LOC103872478, LOC103828836, LOC103842254, LOC103837971, LOC103856835, LOC103866282, LOC103834440, LOC103835256, LOC103858562, LOC103859651, LOC103855811, LOC103846098, LOC103866682, LOC103869999, LOC103850575, LOC103874033, LOC103832566,
LOC103873902, LOC103858995, LOC103828547, LOC103828109, LOC103858246, LOC103871591, LOC103830982, LOC103860037, LOC103870308, LOC103862100, LOC103831220, LOC103848915, LOC103850585, LOC103839436, LOC103872035, LOC103841734, LOC103832181, LOC103841437, LOC103871750, LOC103829081, LOC103859011, LOC103870223, LOC103855900, LOC103863853, LOC103851210,
LOC103842117, LOC103850572, LOC103833834, LOC103851612, LOC103847133, LOC103869699, LOC103871983, LOC103836490, LOC103842358, LOC103850293, LOC103862351, LOC103851799, LOC103860154, LOC103834312, LOC103829151, LOC103862481, LOC103858142, LOC103847690, LOC103855882, LOC103845836, LOC103841222, LOC103839539, LOC103871466, LOC103847147, LOC103837186,
LOC103843424, LOC103863807, TRNAR-UCG, LOC103863495, LOC103836630, LOC103841927, LOC103836638, LOC103844178, LOC103868064, LOC103874949, LOC103858480, LOC103859102, LOC103870493, LOC103856603, LOC103848914, LOC103830273, LOC103835526, LOC103868279, LOC103832043, LOC103853027, LOC103847575, LOC103829668, LOC103869034, LOC103863605, LOC103828137,
TRNAE-UUC, LOC103853257, LOC103875430, LOC103861441, LOC103847483, LOC103859132, LOC103847420, LOC103847203, LOC103870069, LOC103865428, LOC103853752, LOC103835935, LOC103832015, LOC103847558, LOC103831034, LOC103829232, LOC103858114, LOC103862163, LOC103858446, LOC103828393, LOC103836089, LOC103859125, LOC103847368, LOC103830395, LOC103868359,
LOC103833703, LOC103874418, LOC103836198, LOC103874434, LOC103856142, LOC103857489, LOC103835209, LOC103830097, LOC103847564, LOC103871434, LOC103828928, LOC103870195, LOC103843375, TRNAN-GUU, LOC103851752, LOC103865740, LOC103874540, LOC103857554, LOC103856434, LOC103871964, LOC103848458, LOC103855867, LOC103850620, LOC103855636, LOC103837405,
LOC103850676, LOC103859161, LOC103865457, LOC103838515, LOC103834209, LOC103841706, LOC103864015, LOC103827991, LOC103875230, LOC103849661, LOC103852714, LOC103870533, LOC103853097, TRNAQ-CUG, LOC103874992, LOC103865867, LOC103872390, LOC103851798, LOC103854992, LOC103850105, LOC103871384, LOC103828169, LOC103858779, LOC103848477, LOC103858066,
LOC103870888, LOC103852042, LOC103860908, LOC103872315, LOC103871618, LOC103832928, LOC103843591, LOC103870262, LOC103832342, LOC103872332, LOC103860749, LOC103874313, LOC103831544, LOC103835997, LOC103838240, LOC103843593, LOC103841125, LOC103861695, LOC103846757, LOC103855136, LOC103868431, LOC103874757, LOC103870468, LOC103835303, LOC103838164,
LOC103854213, LOC103850821, LOC103869694, LOC103830806, LOC103839604, LOC103839067, LOC103851332, LOC103857406, LOC103851318, LOC103855818, LOC103870102, LOC103828498, LOC103871655, LOC103865746, LOC103853469, LOC103859869, LOC103843051, LOC103855215, LOC103872950, LOC103874920, LOC103840678, LOC103854982, LOC103864873, LOC103873803, LOC103857404,
LOC103832929, LOC103845930, LOC103842696, LOC103872522, LOC103856869, LOC103871526, LOC103860558, LOC103855195, TRNAA-AGC, LOC103835676, LOC103867665, LOC103831704, LOC103844014, LOC103832834, LOC103830398, LOC103841570, LOC103866492, LOC103854324, LOC103867085, LOC103832177, LOC103836284, LOC103865786, LOC103851526, LOC103831756, LOC103875395,
LOC103833574, LOC103873407, LOC103870456, LOC103842712, LOC103850180, LOC103870966, LOC103843027, LOC103860907, LOC103858512, LOC103855039, LOC103834476, LOC103863145, LOC103846587, LOC103857484, LOC103829201, LOC103846500, LOC103869950, LOC103867900, LOC103832766, LOC103852010, LOC103830329, LOC103837936, LOC103831698, LOC103844412, LOC103873732,
LOC103842348, LOC103828565, LOC103834528, LOC103855940, LOC103869955, LOC103840715, LOC103838511, LOC103842317, LOC103869116, LOC103854661, LOC103859328, LOC103864885, LOC103859319, LOC103861668, LOC103837904, LOC103827555, LOC103846468, LOC103865964, LOC103844941, LOC103857361, LOC103848166, LOC103841694, LOC103840010, LOC103845721, LOC103842199,
LOC103831699, LOC103832474, LOC103842248, LOC103846258, LOC103830622, LOC103866875, LOC103828577, LOC103831683, LOC103870895, LOC103857969, LOC103847090, LOC103865611, LOC103841897, LOC103875460, LOC103842306, LOC103866617, LOC103859100, LOC103839055, LOC103827598, LOC103830938, LOC103853527, LOC103841511, LOC103834331, LOC103874327, LOC103867058,
LOC103862679, LOC103835335, LOC103832579, LOC103835208, LOC103833848, LOC103846400, LOC103847417, LOC103860826, LOC103847942, LOC103830632, LOC103862123, LOC103853422, LOC103861038, LOC103859142, LOC103831920, LOC103874470, LOC103827954, LOC103866460, LOC103842873, LOC103857520, LOC103863100, LOC103865226, LOC103841699, LOC103861075, LOC103845099,
LOC103855624, LOC103859721, LOC103840391, LOC103871069, LOC103859286, LOC103850402, LOC103855586, LOC103852880, LOC103827515, LOC103827616, LOC103837476, LOC103832063, LOC103864509, LOC103864169, LOC103873976, LOC103865027, LOC103872752, LOC103861246, LOC103870527, LOC103869566, LOC103830172, LOC103843969, LOC103865828, LOC103851903, LOC103833701,
LOC103865484, LOC103873755, LOC103869122, LOC103859554, LOC103829910, LOC103831173, LOC103872679, LOC103834625, LOC103873043, LOC103841235, LOC103841808, LOC103863507, LOC103847119, LOC103855974, LOC103835863, LOC103838340, LOC103853859, LOC103870046, LOC103853266, LOC103827664, TRNAD-GUC, LOC103847272, LOC103859582, LOC103873859, LOC103833482,
LOC103835849, LOC103871886, LOC103841749, LOC103855297, LOC103867407, LOC103854862, LOC103850804, TRNAT-CGU, LOC103868951, LOC103841059, LOC103839688, LOC103832441, LOC103844320, LOC103853790, LOC103844233, LOC103854554, LOC103837871, LOC103873726, LOC103852481, LOC103859759, LOC103865591, LOC103860557, LOC103853496, LOC103871347, LOC103837672,
LOC103842178, LOC103845899, LOC103842846, LOC103846584, LOC103866759, LOC103872938, LOC103832887, LOC103863020, LOC103861512, LOC103839903, LOC103869658, LOC103873416, LOC103842092, LOC103858687, LOC103862302, LOC103839174, LOC103839189, LOC103870778, LOC103836512, LOC103846735, LOC103859689, LOC103874539, LOC103838069, LOC103831863, LOC103848933,
LOC103869601, LOC103842112, LOC103858438, LOC103844789, LOC103831049, LOC103874025, LOC103854645, LOC103866981, LOC103869852, LOC103847414, LOC103862768, LOC103829334, LOC103867175, LOC103869045, LOC103872591, LOC103845095, LOC103849612, LOC103828276, LOC103831441, LOC103834517, LOC103864253, LOC103855135, LOC103858682, LOC103863428, LOC103851924,
LOC103847204, LOC103859288, LOC103872336, LOC103862009, LOC103832016, LOC103866118, LOC103837509, LOC103868500, LOC103833739, LOC103862101, TRNAR-ACG, LOC103841160, LOC103875394, LOC103830304, LOC103871109, LOC103843771, LOC103844080, LOC103827950, LOC103865559, LOC103835101, LOC103869454, LOC103870207, LOC103870976, LOC103842177, LOC103837742,
LOC103861630, LOC103850178, LOC103855785, LOC103875386, LOC103829527, LOC103842716, LOC103831560, LOC103856889, LOC103851427, LOC103863423, LOC103827790, LOC103847167, LOC103834111, LOC103867082, LOC103859057, LOC103860635, LOC103829989, LOC103870675, LOC103871897, LOC103855595, LOC103836514, LOC103875109, LOC103846499, LOC103858885, LOC103861350,
LOC103850983, LOC103859239, LOC103845221, LOC103869362, LOC103866853, TRNASTOP-CUA, LOC103856080, LOC103846729, LOC103839030, LOC103834589, LOC103847190, LOC103851069, LOC103857063, LOC103858984, LOC103854469, LOC103838139, LOC103850961, LOC103840841, LOC103864160, LOC103869412, LOC103862719, LOC103851746, LOC103858112, LOC103856405, LOC103850780,
LOC103866117, LOC103874985, LOC103830178, LOC103847552, LOC103850000, LOC103846211, LOC103847268, LOC103832170, LOC103847151, LOC103846190, LOC103848827, LOC103831881, LOC103835367, LOC103850953, LOC103835923, LOC103870529, LOC103846955, LOC103869485, LOC103856312, LOC103833828, LOC103832384, LOC103848765, LOC103859633, LOC103856528, LOC103851723,
LOC103834643, LOC103874756, LOC103861401, LOC103872539, LOC103847515, LOC103836565, LOC103830661, LOC103866495, LOC103873992, LOC103871371, LOC103852053, LOC103853481, LOC103831383, LOC103836703, LOC103873515, LOC103857597, LOC103837076, LOC103871408, LOC103858415, LOC103846730, LOC103858887, LOC103849145, LOC103845003, LOC103851184, LOC103847227,
LOC103840487, LOC103870104, LOC103855763, LOC103875220, LOC103854015, LOC103845765, LOC103839776, LOC103859109, LOC103873295, LOC103842799, LOC103862621, LOC103859024, LOC103846334, TRNAR-CCU, LOC103865906, LOC103834192, LOC103845369, LOC103863425, TRNAS-AGA, LOC103856268, LOC103831469, LOC103854186, LOC103862024, LOC103872142, LOC103832323,
LOC103832375, LOC103874316, LOC103858996, LOC103860312, LOC103850920, LOC103873861, LOC103845449, LOC103863591, LOC103840453, LOC103875289, LOC103831682, LOC103837776, LOC103836504, LOC103859688, LOC103842542, LOC103839815, LOC103862654, LOC103871885, LOC103859770, LOC103847236, LOC103844400, LOC103843633, LOC103861245, LOC103842098, LOC103830281,
LOC103853336, LOC103859404, LOC103859547, LOC103848511, LOC103844259, LOC103838394, LOC103853903, LOC103846295, LOC103834366, LOC103874147, LOC103857243, LOC103827885, LOC103845852, LOC103838382, LOC103870274, LOC103829455, LOC103846514, LOC103846785, LOC103840034, LOC103866559, LOC103834506, LOC103829195, LOC103828829, LOC103859322, LOC103838238,
LOC103867700, LOC103855358, LOC103871093, LOC103850285, LOC103832610, LOC103857607, LOC103865747, LOC103847362, LOC103852049, LOC103249160, LOC103862094, LOC103847159, LOC103860041, LOC103830284, LOC103849909, LOC103844401, LOC103837253, LOC103872338, LOC103848617, LOC103846766, LOC103843811, LOC103857241, LOC103847166, LOC103840996, LOC103249142,
LOC103846898, LOC103861671, LOC103830504, LOC103834021, LOC103837602, LOC103851346

Regulon: LOC103828767 targets
Product: ethylene-responsive transcription factor ERF095
